# Lipid metabolism > phytosterol metabolism > phytosterol glycosylation

Organism: Arabidopsis thaliana
Source: MapMan bin assignment (MapMan store resource 532)

Lipid metabolism > phytosterol metabolism > phytosterol glycosylation > UDP-glucose:sterol glucosyltransferase (2):
- SGT (UDP-Glycosyltransferase superfamily protein)
- UGT80B1 (UDP-Glycosyltransferase superfamily protein)

Identifier: 5.5.3
Parent bin: Lipid metabolism > phytosterol metabolism
Child terms with annotated genes: Lipid metabolism > phytosterol metabolism > phytosterol glycosylation > UDP-glucose:sterol glucosyltransferase (2)
